A KEGG organism pathway
Organism: Anopheles arabiensis (Eukaryotes > Animals > Insects > Diptera)
Genes are placed on KEGG's reference pathway by orthology. The organism may not use every step.

Genes
- 120898375: RING-box protein 1A [K03868; EC 2.3.2.32]
- Cul4 (120904096): cullin-4A [K10609]
- pic (120895367): DNA damage-binding protein 1 [K10610]
- 120893405: DNA repair protein complementing XP-C cells homolog [K10838]
- 120895103: DNA repair protein complementing XP-C cells homolog [K10838]
- Xpc (120895104): DNA repair protein complementing XP-C cells homolog [K10838]
- 120895497: DNA repair protein complementing XP-C cells homolog [K10838]
- 120905635: UV excision repair protein RAD23 homolog B-like [K10839]
- RpII215 (120904770): DNA-directed RNA polymerase II subunit RPB1 [K03006; EC 2.7.7.6]
- RpII140 (120902808): DNA-directed RNA polymerase II subunit RPB2 [K03010; EC 2.7.7.6]
- RpII33 (120903845): DNA-directed RNA polymerase II subunit RPB3 [K03011]
- Polr2D (120896942): DNA-directed RNA polymerase II subunit Rpb4 [K03012]
- Rpb5 (120902082): DNA-directed RNA polymerases I, II, and III subunit RPABC1 [K03013]
- RpII18 (120896312): DNA-directed RNA polymerases I, II, and III subunit RPABC2 [K03014]
- Rpb7 (120894014): DNA-directed RNA polymerase II subunit RPB7 [K03015]
- RpII15 (120903241): DNA-directed RNA polymerase II subunit RPB9 [K03017]
- Rpb10 (120904697): DNA-directed RNA polymerases I, II, and III subunit RPABC5 [K03007]
- Rpb12 (120902260): DNA-directed RNA polymerases I, II, and III subunit RPABC4 [K03009]
- Rpb11 (120904453): DNA-directed RNA polymerase II subunit RPB11 [K03008]
- Cdk7 (120897160): cyclin-dependent kinase 7 [K02202; EC 2.7.11.22, 2.7.11.23]
- Mat1 (120900449): CDK-activating kinase assembly factor MAT1 [K10842]
- CycH (120904755): cyclin-H [K06634]
- hay (120902090): general transcription and DNA repair factor IIH helicase subunit XPB [K10843; EC 5.6.2.4]
- Xpd (120896486): general transcription and DNA repair factor IIH helicase subunit XPD [K10844; EC 5.6.2.3]
- Tfb5 (120900896): general transcription factor IIH subunit 5 [K10845]
- Tfb1 (120902277): general transcription factor IIH subunit 1 [K03141]
- Ssl1 (120901726): general transcription factor IIH subunit 2 [K03142]
- Tfb4 (120903774): general transcription factor IIH subunit 3 [K03143]
- mrn (120901295): general transcription factor IIH subunit 4 [K03144]
- mus201 (120903055): DNA repair protein complementing XP-G cells [K10846]
- Xpac (120895630): DNA repair protein complementing XP-A cells homolog [K10847]
- RpA-70 (120895961): replication protein A 70 kDa DNA-binding subunit [K07466]
- RPA2 (120901382): replication protein A 32 kDa subunit [K10739]
- 120900256: replication protein A 14 kDa subunit B-like [K10740]
- mei-9 (120896735): DNA repair endonuclease XPF [K10848; EC 3.1.-.-]
- Ercc1 (120896068): DNA excision repair protein ERCC-1 [K10849]
- PolD1 (120902132): DNA polymerase delta catalytic subunit [K02327; EC 2.7.7.7]
- PolD2 (120902551): DNA polymerase delta subunit 2 isoform X1 [K02328]
- PolD3 (120901523): DNA polymerase delta subunit 3 [K03504]
- DNApol-epsilon255 (120895186): DNA polymerase epsilon catalytic subunit 1 [K02324; EC 2.7.7.7]
- DNApol-epsilon58 (120896723): DNA polymerase epsilon subunit 2 [K02325; EC 2.7.7.7]
- Chrac-14 (120895789): DNA polymerase epsilon subunit 3 [K02326; EC 2.7.7.7]
- PolE4 (120893762): DNA polymerase epsilon subunit 4 [K03506; EC 2.7.7.7]
- PCNA (120904172): proliferating cell nuclear antigen [K04802]
- Gnf1 (120895715): replication factor C subunit 1 [K10754]
- RfC4 (120895667): replication factor C subunit 2 [K10755]
- 120896380: replication factor C subunit 4 [K10755]
- RfC3 (120898158): replication factor C subunit 5 [K10756]
- RfC38 (120901677): replication factor C subunit 3 [K10756]
- DNAlig1 (120905177): DNA ligase 1 isoform X1 [K10747; EC 6.5.1.1, 6.5.1.6, 6.5.1.7]

Name of this pathway: Nucleotide excision repair - Anopheles arabiensis
KEGG pathway aara03420
Class: Genetic Information Processing > Replication and repair
